# Photosynthesis > photophosphorylation > photosystem II > assembly > assembly factor (TerC)

Organism: Oropetium thomaeum
Source: MapMan bin assignment (PLAZA 5.0)

Genes assigned to this bin (1):
- Ot_Chr5_g15374

Identifier: 1.1.1.3.17
Parent bin: Photosynthesis > photophosphorylation > photosystem II > assembly
